Phosphatidylcholine biosynthesis in Owenia fusiformis

Class: Phospholipid metabolism. Proteins placed by automatic annotation (unreviewed entries).

Member: phosphatidylethanolamine N-methyltransferase (EC 2.1.1.17); phosphatidyl-N-methylethanolamine N-methyltransferase (EC 2.1.1.71). Genes: OFUS_LOCUS24123 (A0A8J1T9W1), OFUS_LOCUS24108 (A0A8J1XIE6)
  a 1,2-diacyl-sn-glycero-3-phosphoethanolamine + S-adenosyl-L-methionine = a 1,2-diacyl-sn-glycero-3-phospho-N-methylethanolamine + S-adenosyl-L-homocysteine + H(+) [RHEA:11164]
  a 1,2-diacyl-sn-glycero-3-phospho-N-methylethanolamine + S-adenosyl-L-methionine = a 1,2-diacyl-sn-glycero-3-phospho-N,N-dimethylethanolamine + S-adenosyl-L-homocysteine + H(+) [RHEA:32735]
  a 1,2-diacyl-sn-glycero-3-phospho-N,N-dimethylethanolamine + S-adenosyl-L-methionine = a 1,2-diacyl-sn-glycero-3-phosphocholine + S-adenosyl-L-homocysteine + H(+) [RHEA:32739]
Other members. Genes: OFUS_LOCUS7872 (A0A8J1UD83)
